Pathway: Sulfur metabolism - Pseudomonas fitomaticsae
KEGG pathway pfit00920
Organism: Pseudomonas fitomaticsae (Prokaryotes > Bacteria > other Gammaproteobacteria > Pseudomonas)
The steps and any description are KEGG's general ones. This genome's genes are matched to them by orthology.
Class: Metabolism > Energy metabolism

[Assimilatory sulfate reduction, sulfate => H2S (module M00176, complete in this genome)]
Step 1: Sulfate <=> Adenylyl sulfate. ATP + Sulfate <=> Diphosphate + Adenylyl sulfate (R00529, EC 2.7.7.4). Catalysed by bifunctional enzyme CysN/CysC: cysN (KJY40_05540); sulfate adenylyltransferase subunit 2: cysD (KJY40_05535).
Step 2: Adenylyl sulfate => 3'-Phosphoadenylyl sulfate. ATP + Adenylyl sulfate <=> ADP + 3'-Phosphoadenylyl sulfate (R00509, EC 2.7.1.25). Catalysed by adenylylsulfate kinase: cysC (KJY40_01800), cysC (KJY40_03420); bifunctional enzyme CysN/CysC: cysN.
Step 3: 3'-Phosphoadenylyl sulfate => Sulfite. Thioredoxin + 3'-Phosphoadenylyl sulfate <=> Thioredoxin disulfide + Sulfite + Adenosine 3',5'-bisphosphate (R02021, EC 1.8.4.8). Catalysed by phosphoadenosine phosphosulfate reductase: KJY40_10145.
Step 4: Sulfite <=> Hydrogen sulfide. Hydrogen sulfide + 3 NADP+ + 3 H2O <=> Sulfite + 3 NADPH + 3 H+ (R00858, EC 1.8.1.2). Catalysed by sulfite reductase (NADPH) flavoprotein alpha-component: KJY40_05125; sulfite reductase (NADPH) hemoprotein beta-component: KJY40_14285, KJY40_16290.

[Cysteine biosynthesis, serine => cysteine (module M00021, complete in this genome)]
Step 1: L-Serine => O-Acetyl-L-serine. L-Serine + Acetyl-CoA <=> O-Acetyl-L-serine + CoA (R00586, EC 2.3.1.30). Catalysed by serine O-acetyltransferase: KJY40_02210, cysE (KJY40_24720).
Step 2: O-Acetyl-L-serine + Hydrogen sulfide => L-Cysteine. O-Acetyl-L-serine + Hydrogen sulfide <=> L-Cysteine + Acetate (R00897, EC 2.5.1.47). Catalysed by cysteine synthase: cysK (KJY40_08235).

[Further reactions]
* 3-(Methylthio)propanoyl-CoA => 3-(Methylthio)acryloyl-CoA. 3-(Methylthio)propanoyl-CoA + Acceptor <=> 3-(Methylthio)acryloyl-CoA + Reduced acceptor (R11130, EC 1.3.99.41). Catalysed by 3-(methylsulfanyl)propanoyl-CoA dehydrogenase: KJY40_27720, KJY40_27725, KJY40_27740.
* 3'-Phosphoadenylyl sulfate => Adenylyl sulfate. 3'-Phosphoadenylyl sulfate + H2O <=> Adenylyl sulfate + Orthophosphate (R00508, EC 3.1.3.7). Catalysed by 3'(2'), 5'-bisphosphate nucleotidase: cysQ (KJY40_02400).
* O-Succinyl-L-homoserine + Hydrogen sulfide => Succinate + L-Homocysteine. O-Succinyl-L-homoserine + Hydrogen sulfide <=> L-Homocysteine + Succinate (R01288, EC 2.5.1.-). Catalysed by O-succinylhomoserine sulfhydrylase: KJY40_10915.
* Hydrogen sulfide => Polysulfide. n Hydrogen sulfide + n Quinone <=> Polysulfide + n Hydroquinone (R10152, EC 1.8.5.4). Catalysed by sulfide:quinone oxidoreductase: KJY40_07565, KJY40_18020.
* Thiosulfate => Sulfite. Thiosulfate + Cyanide ion <=> Sulfite + Thiocyanate (R01931, EC 2.8.1.1). Catalysed by thiosulfate/3-mercaptopyruvate sulfurtransferase: KJY40_03550, KJY40_28660; thiosulfate sulfurtransferase: glpE (KJY40_27535).
* L-Homoserine => O-Succinyl-L-homoserine. Succinyl-CoA + L-Homoserine <=> CoA + O-Succinyl-L-homoserine (R01777, EC 2.3.1.46). Catalysed by homoserine O-acetyltransferase/O-succinyltransferase: KJY40_28555.
* Taurine => Sulfite. Taurine + 2-Oxoglutarate + Oxygen <=> Sulfite + Aminoacetaldehyde + Succinate + CO2 (R05320, EC 1.14.11.17). Catalysed by taurine dioxygenase: tauD (KJY40_02245).
* Alkanesulfonate => Sulfite. Alkanesulfonate + Reduced FMN + Oxygen <=> Aldehyde + FMN + Sulfite + H2O (R07210, EC 1.14.14.5). Catalysed by FMN reductase: msuE (KJY40_20230), ssuE (KJY40_29010); alkanesulfonate monooxygenase: ssuD (KJY40_20235), ssuD (KJY40_29000).
* Dimethyl sulfone => Methanesulfonic acid. Dimethyl sulfone + 2 Reduced FMN + 2 Oxygen <=> Methanesulfonic acid + Formaldehyde + 2 FMN + 2 H2O (R10203, EC 1.14.14.35). Catalysed by dimethylsulfone monooxygenase: sfnG (KJY40_15680).
* Methanesulfonic acid => Sulfite. Methanesulfonic acid + Reduced FMN + Oxygen <=> FMN + Sulfite + H2O + Formaldehyde (R10206, EC 1.14.14.34, 1.14.14.5). Catalysed by FMN reductase: msuE, ssuE; alkanesulfonate monooxygenase: ssuD.

[Other genes on the map]
* KJY40_09285: sulfate ABC transporter substrate-binding protein [K02048]
* KJY40_01965: sulfate ABC transporter substrate-binding protein [K23163]
* cysT (KJY40_01970): sulfate ABC transporter permease subunit CysT [K02046]
* cysW (KJY40_01975): sulfate ABC transporter permease subunit CysW [K02047]
* KJY40_01980: sulfate ABC transporter ATP-binding protein [K02045; EC 7.3.2.3]
* tauA (KJY40_02260): taurine ABC transporter substrate-binding protein [K15551]
* tauA (KJY40_29025): taurine ABC transporter substrate-binding protein [K15551]
* tauC (KJY40_02250): taurine ABC transporter permease TauC [K15552]
* tauB (KJY40_02255): taurine ABC transporter ATP-binding subunit [K10831; EC 7.6.2.7]
* KJY40_01690: ABC transporter substrate-binding protein [K15553]
* KJY40_02050: ABC transporter substrate-binding protein [K15553]
* KJY40_12870: ABC transporter substrate-binding protein [K15553]
* KJY40_16575: ABC transporter substrate-binding protein [K15553]
* KJY40_17265: aliphatic sulfonate ABC transporter substrate-binding protein [K15553]
* KJY40_29005: sulfonate ABC transporter substrate-binding protein [K15553]
* KJY40_01700: ABC transporter permease [K15554]
* KJY40_02045: ABC transporter permease [K15554]
* KJY40_16570: ABC transporter permease [K15554]
* KJY40_17270: ABC transporter permease [K15554]
* ssuC (KJY40_28995): aliphatic sulfonate ABC transporter permease SsuC [K15554]
* KJY40_01695: ABC transporter ATP-binding protein [K15555; EC 7.6.2.14]
* KJY40_02040: ABC transporter ATP-binding protein [K15555; EC 7.6.2.14]
* KJY40_16565: ABC transporter ATP-binding protein [K15555; EC 7.6.2.14]
* ssuB (KJY40_28990): aliphatic sulfonates ABC transporter ATP-binding protein [K15555; EC 7.6.2.14]

[Modules complete in this genome]
* Cysteine biosynthesis, serine => cysteine (M00021)
* Assimilatory sulfate reduction, sulfate => H2S (M00176)
